Pathway: Carbon fixation pathways in prokaryotes - Rickettsia canadensis CA410
KEGG pathway rcc00720
Organism: Rickettsia canadensis CA410 (Prokaryotes > Bacteria > Alphaproteobacteria > Rickettsia)
Projected from a reference pathway through KEGG orthologs, so not all of it need apply to this organism.
Class: Metabolism > Energy metabolism

## Reductive citrate cycle (Arnon-Buchanan cycle) (module M00173, partly present)
1) Acetyl-CoA => Pyruvate. Reaction R01196 or R10866. No gene is listed for this step.
2) Pyruvate => Phosphoenolpyruvate. ATP + Pyruvate + Orthophosphate <=> AMP + Phosphoenolpyruvate + Diphosphate (R00206, EC 2.7.9.1). Catalysed by pyruvate, orthophosphate dikinase: RCA_02595.
3) Phosphoenolpyruvate => Oxaloacetate. Reaction R00345. No gene is listed for this step.
4) Oxaloacetate => (S)-Malate. (S)-Malate + NAD+ <=> Oxaloacetate + NADH + H+ (R00342, EC 1.1.1.37). Catalysed by malate dehydrogenase: RCA_03215.
5) (S)-Malate <=> Fumarate. (S)-Malate <=> Fumarate + H2O (R01082, EC 4.2.1.2). Catalysed by fumarate hydratase, class II: fumC (RCA_04045).
6) Fumarate <=> Succinate. Quinone + Succinate <=> Hydroquinone + Fumarate (R02164, EC 1.3.5.1). Catalysed by succinate dehydrogenase flavoprotein subunit: sdhA (RCA_00640); succinate dehydrogenase iron-sulfur subunit: sdhB (RCA_00200); succinate dehydrogenase cytochrome b subunit: RCA_00625; succinate dehydrogenase membrane anchor subunit: RCA_00635.
7) Succinate => Succinyl-CoA. ATP + Succinate + CoA <=> ADP + Orthophosphate + Succinyl-CoA (R00405, EC 6.2.1.5). Catalysed by succinyl-CoA synthetase alpha subunit: RCA_02890; succinyl-CoA synthetase beta subunit: sucC (RCA_02885).
8) Succinyl-CoA => 2-Oxoglutarate. Reaction R01197. No gene is listed for this step.
9) 2-Oxoglutarate => Isocitrate. Isocitrate + NADP+ <=> 2-Oxoglutarate + CO2 + NADPH + H+ (R00267, EC 1.1.1.42). Catalysed by isocitrate dehydrogenase: RCA_01445.
10) Isocitrate => cis-Aconitate. Isocitrate <=> cis-Aconitate + H2O (R01900, EC 4.2.1.3). Catalysed by aconitate hydratase: RCA_04720.
11) cis-Aconitate => Citrate. Citrate <=> cis-Aconitate + H2O (R01325, EC 4.2.1.3). Catalysed by aconitate hydratase: RCA_04720.
12) Citrate => (3S)-Citryl-CoA. Reaction R01322. No gene is listed for this step.
13) (3S)-Citryl-CoA => Oxaloacetate + Acetyl-CoA. Reaction R00354. No gene is listed for this step.

## Further reactions
- 10-Formyltetrahydrofolate => 5,10-Methenyltetrahydrofolate. 5,10-Methenyltetrahydrofolate + H2O <=> 10-Formyltetrahydrofolate + H+ (R01655, EC 3.5.4.9). Catalysed by methylenetetrahydrofolate dehydrogenase (NADP+) / methenyltetrahydrofolate cyclohydrolase: RCA_02730.
- 5,10-Methenyltetrahydrofolate => 5,10-Methylenetetrahydrofolate. 5,10-Methylenetetrahydrofolate + NADP+ <=> 5,10-Methenyltetrahydrofolate + NADPH (R01220, EC 1.5.1.5). Catalysed by methylenetetrahydrofolate dehydrogenase (NADP+) / methenyltetrahydrofolate cyclohydrolase: RCA_02730.
